Organism: Luteimonas chenhongjianii. Proteins placed by automatic annotation (unreviewed entries).

Sub-pathway: spermidine from putrescine
Step 1 of 1: spermidine synthase (EC 2.5.1.16). Genes: speE (CNR27_02935, A0A290XC28)
  S-adenosyl 3-(methylsulfanyl)propylamine + putrescine = S-methyl-5'-thioadenosine + spermidine + H(+) [RHEA:12721]

Pathway: spermidine biosynthesis (amine and polyamine biosynthesis) in Luteimonas chenhongjianii.
